Hydrogen sulfide biosynthesis in Neobacillus piezotolerans

Class: Sulfur metabolism. Proteins placed by automatic annotation (unreviewed entries).

Sub-pathway: sulfite from sulfate
Step 1 of 3: sulfate adenylyltransferase (EC 2.7.7.4). Genes: sat (DRW41_07815, A0A3D8GUK2)
  sulfate + ATP + H(+) = adenosine 5'-phosphosulfate + diphosphate [RHEA:18133]
Step 2 of 3: adenylyl-sulfate kinase (EC 2.7.1.25). Genes: cysC (DRW41_07820, A0A3D8GTL8)
  adenosine 5'-phosphosulfate + ATP = 3'-phosphoadenylyl sulfate + ADP + H(+) [RHEA:24152]
